A KEGG organism pathway
Organism: Halophilic archaeon (Prokaryotes > Archaea > Methanobacteriota > unclassified Halobacteriales)
Projected from a reference pathway through KEGG orthologs, so not all of it need apply to this organism.

[Reactions]
L-Asparagine => L-Aspartate. L-Asparagine + H2O <=> L-Aspartate + Ammonia (R00485, EC 3.5.1.1). Catalysed by L-asparaginase / beta-aspartyl-peptidase: Halar_2873.
3-Cyano-L-alanine => gamma-Glutamyl-beta-cyanoalanine. 3-Cyano-L-alanine + L-Glutamate <=> gamma-Glutamyl-beta-cyanoalanine + H2O (R03970, EC 2.3.2.2). Catalysed by gamma-glutamyltranspeptidase / glutathione hydrolase: Halar_2017.
3-Aminopropiononitrile => gamma-Glutamyl-beta-aminopropiononitrile. 3-Aminopropiononitrile + L-Glutamate <=> gamma-Glutamyl-beta-aminopropiononitrile + H2O (R03971, EC 2.3.2.2). Catalysed by gamma-glutamyltranspeptidase / glutathione hydrolase: Halar_2017.
Glycine <=> L-Serine. 5,10-Methylenetetrahydrofolate + Glycine + H2O <=> Tetrahydrofolate + L-Serine (R00945, EC 2.1.2.1). Catalysed by glycine hydroxymethyltransferase: Halar_1721.

This pathway is Cyanoamino acid metabolism - Halophilic archaeon.
KEGG pathway hah00460
Class: Metabolism > Metabolism of other amino acids
